Pathway: Thiamine metabolism - Pontivivens nitratireducens
KEGG pathway mon00730
Organism: Pontivivens nitratireducens (Prokaryotes > Bacteria > Alphaproteobacteria > Pontivivens)
Projected from a reference pathway through KEGG orthologs, so not all of it need apply to this organism.
Class: Metabolism > Metabolism of cofactors and vitamins

Thiamine salvage pathway, HMP/HET => TMP (module M00899, partly present):
(1) 5-(2-Hydroxyethyl)-4-methylthiazole => 4-Methyl-5-(2-phosphooxyethyl)thiazole. Reaction R04448. No gene is listed for this step.
(2) New starting compound: 4-Amino-5-hydroxymethyl-2-methylpyrimidine => 4-Amino-2-methyl-5-(phosphooxymethyl)pyrimidine. ATP + 4-Amino-5-hydroxymethyl-2-methylpyrimidine <=> ADP + 4-Amino-2-methyl-5-(phosphooxymethyl)pyrimidine (R03471, EC 2.7.1.49). Catalysed by hydroxymethylpyrimidine/phosphomethylpyrimidine kinase: thiD (G8E03_12810).
(3) 4-Amino-2-methyl-5-(phosphooxymethyl)pyrimidine => 4-Amino-5-hydroxymethyl-2-methylpyrimidine diphosphate. ATP + 4-Amino-2-methyl-5-(phosphooxymethyl)pyrimidine <=> ADP + 4-Amino-5-hydroxymethyl-2-methylpyrimidine diphosphate (R04509, EC 2.7.4.7). Catalysed by hydroxymethylpyrimidine/phosphomethylpyrimidine kinase: thiD.
(4) 4-Amino-5-hydroxymethyl-2-methylpyrimidine diphosphate + 4-Methyl-5-(2-phosphooxyethyl)thiazole => Thiamin monophosphate. 4-Amino-5-hydroxymethyl-2-methylpyrimidine diphosphate + 4-Methyl-5-(2-phosphooxyethyl)thiazole <=> Diphosphate + Thiamin monophosphate (R03223, EC 2.5.1.3). Catalysed by thiamine-phosphate pyrophosphorylase: G8E03_12790, G8E03_12965.

Further reactions:
  1-Deoxy-D-xylulose 5-phosphate + Iminoglycine + Thiocarboxy-[sulfur-carrier protein] => 2-[(2R,5Z)-2-Carboxy-4-methylthiazol-5(2H)-ylidene]ethyl phosphate. 1-Deoxy-D-xylulose 5-phosphate + Iminoglycine + Thiocarboxy-[sulfur-carrier protein] <=> 2-[(2R,5Z)-2-Carboxy-4-methylthiazol-5(2H)-ylidene]ethyl phosphate + Sulfur-carrier protein + 2 H2O (R10247, EC 2.8.1.10). Catalysed by thiazole synthase: G8E03_12795.
  4-Amino-5-hydroxymethyl-2-methylpyrimidine diphosphate + 2-(2-Carboxy-4-methylthiazol-5-yl)ethyl phosphate => Thiamin monophosphate. 4-Amino-5-hydroxymethyl-2-methylpyrimidine diphosphate + 2-(2-Carboxy-4-methylthiazol-5-yl)ethyl phosphate <=> Thiamin monophosphate + Diphosphate + CO2 (R10712, EC 2.5.1.3). Catalysed by thiamine-phosphate pyrophosphorylase: G8E03_12790, G8E03_12965.
  Glycine => Iminoglycine. Glycine + Oxygen <=> Iminoglycine + Hydrogen peroxide (R07463, EC 1.4.3.19). Catalysed by glycine oxidase: G8E03_11155, G8E03_12805.
  Thiamin monophosphate => Thiamine. Thiamin monophosphate + H2O <=> Thiamine + Orthophosphate (R02135, EC 3.1.3.100). Catalysed by ribosome biogenesis GTPase / thiamine phosphate phosphatase: rsgA (G8E03_00275).
  Thiamine => Thiamin diphosphate. ATP + Thiamine <=> AMP + Thiamin diphosphate (R00619, EC 2.7.6.2). Catalysed by thiamine pyrophosphokinase: G8E03_05455.
  Thiamin diphosphate => Thiamin monophosphate. Thiamin diphosphate + H2O <=> Thiamin monophosphate + Orthophosphate (R00615, EC 3.6.1.-). Catalysed by ribosome biogenesis GTPase / thiamine phosphate phosphatase: rsgA.
  Thiamin diphosphate => Thiamin triphosphate. Thiamin diphosphate + ADP <=> Thiamin triphosphate + AMP (R11319, EC 2.7.4.3). Catalysed by adenylate kinase: G8E03_04820.
  Thiamine => 4-Amino-5-hydroxymethyl-2-methylpyrimidine + 5-(2-Hydroxyethyl)-4-methylthiazole. Thiamine + H2O <=> 4-Amino-5-hydroxymethyl-2-methylpyrimidine + 5-(2-Hydroxyethyl)-4-methylthiazole + H+ (R02133, EC 3.5.99.2). Catalysed by thiaminase (transcriptional activator TenA): tenA (G8E03_12775).
  4-Amino-5-aminomethyl-2-methylpyrimidine => 4-Amino-5-hydroxymethyl-2-methylpyrimidine. 4-Amino-5-aminomethyl-2-methylpyrimidine + H2O <=> 4-Amino-5-hydroxymethyl-2-methylpyrimidine + Ammonia (R09993, EC 3.5.99.2). Catalysed by thiaminase (transcriptional activator TenA): tenA.
  D-Glyceraldehyde 3-phosphate + Pyruvate => 1-Deoxy-D-xylulose 5-phosphate. Pyruvate + D-Glyceraldehyde 3-phosphate <=> 1-Deoxy-D-xylulose 5-phosphate + CO2 (R05636, EC 2.2.1.7). Catalysed by 1-deoxy-D-xylulose-5-phosphate synthase: dxs (G8E03_05070).
  [Enzyme]-cysteine + L-Cysteine => [Enzyme]-S-sulfanylcysteine. [Enzyme]-cysteine + L-Cysteine <=> [Enzyme]-S-sulfanylcysteine + L-Alanine (R07460, EC 2.8.1.7). Catalysed by cysteine desulfurase: G8E03_10370, G8E03_16335.
